One subsystem of iMM1865 (Mouse-GEM), a genome-scale metabolic model of Mus musculus: 45 reactions and 41 genes.

reaction | equation | compartment | EC | gene rule | PMID
UDP-D-galactose:D-xylose galactosyltransferase, Golgi apparatus | Uridine-5'-Diphosphate-D-Galactose + Xyl-L-Ser (Protein) -> H+ + Uridine Diphosphate + Gal-Xyl-L-Ser (Protein) | Golgi | - | B4galt7 | -
UDP-D-galactose:galactosylxylose galactosyltransferase, Golgi apparatus | Uridine-5'-Diphosphate-D-Galactose + Gal-Xyl-L-Ser (Protein) -> H+ + Uridine Diphosphate + (Gal)2-Xyl-L-Ser (Protein) | Golgi | 2.4.1.134 | B3galt6 | -
UDP-D-glucuronate:galactosylgalactosylxylose glucuronosyltransferase, Golgi apparatus | (Gal)2-Xyl-L-Ser (Protein) + Uridine-5'-Diphosphate-Glucuronate -> H+ + Uridine Diphosphate + Chondroitin Sulfate/Heparan Sulfate Linkage Region (Glca-(Gal)2-Xyl-L-Ser (Protein)) | Golgi | - | B3gat1 or B3gat2 or B3gat3 | -
UDPGal-chondroitin acetylgalactosaminyltransferase I, Golgi | Uridine-5'-Diphosphate-N-Acetyl-D-Galactosamine + Chondroitin Sulfate/Heparan Sulfate Linkage Region (Glca-(Gal)2-Xyl-L-Ser (Protein)) -> H+ + Uridine Diphosphate + Chondroitin Sulfate Precursor (GalNac-Glca-(Gal)2-Xyl-L-Ser (Protein)) | Golgi | - | Csgalnact1 or Csgalnact2 | -
Chondroitin 4-sulfotransferase, Golgi apparatus | 2 3'-Phosphoadenylyl Sulfate + Chondroitin Sulfate Precursor (GalNac-Glca-(Gal)2-Xyl-L-Ser (Protein)) -> 2 H+ + 2 Adenosine 3,5-Bismonophosphate + Chondroitin Sulfate A (GalNac4S-Glca), B (Idoa2S-GalNac4S), And E (GalNac4,6Dis-Glca), Precursor 1 | Golgi | - | Chst14 or Chst11 or Chst13 or Chst12 | -
Chondroitin glucuronyltransferase II, Golgi apparatus | Chondroitin Sulfate A (GalNac4S-Glca), B (Idoa2S-GalNac4S), And E (GalNac4,6Dis-Glca), Precursor 1 + Uridine-5'-Diphosphate-Glucuronate -> H+ + Uridine Diphosphate + Chondroitin Sulfate A (GalNac4S-Glca) And B (Idoa2S-GalNac4S), Precursor 2 | Golgi | - | Chpf2 or (Chpf and Chsy1) or Chsy3 | -
Uridine diphosphoacetylgalactosamine-chondroitin acetylgalactosaminyltransferase II, Golgi | Uridine-5'-Diphosphate-N-Acetyl-Alpha-D-Glucosamine + Chondroitin Sulfate A (GalNac4S-Glca) And B (Idoa2S-GalNac4S), Precursor 2 -> H+ + Uridine Diphosphate + Chondroitin Sulfate A (GalNac4S-Glca) And B (Idoa2S-GalNac4S), Precursor 3 | Golgi | - | (Chpf and Chsy1) or Chsy3 or Csgalnact2 or Csgalnact1 | -
Chondroitin-glucuronate 5-epimerase | Chondroitin Sulfate A (GalNac4S-Glca) And B (Idoa2S-GalNac4S), Precursor 3 -> Chondroitin Sulfate B (Idoa2S-GalNac4S), Precursor 4 | Golgi | - | - | -
Chondroitin 4-sulfotransferase, Golgi apparatus | 3'-Phosphoadenylyl Sulfate + Chondroitin Sulfate B (Idoa2S-GalNac4S), Precursor 4 -> H+ + Adenosine 3,5-Bismonophosphate + Chondroitin Sulfate B (Idoa2S-GalNac4S), Precursor 5 | Golgi | - | Chst13 or Chst14 or Chst11 or Chst12 | -
Uronyl 2-sulfotransferase, Golgi | 3'-Phosphoadenylyl Sulfate + Chondroitin Sulfate B (Idoa2S-GalNac4S), Precursor 5 -> H+ + Chondroitin Sulfate B / Dermatan Sulfate (Idoa2S-GalNac4S) Proteoglycan + Adenosine 3,5-Bismonophosphate | Golgi | - | Ust | -
Chondroitin 4-sulfotransferase, Golgi apparatus | 3'-Phosphoadenylyl Sulfate + Chondroitin Sulfate A (GalNac4S-Glca) And B (Idoa2S-GalNac4S), Precursor 3 -> H+ + Chondroitin Sulfate A (GalNac4S-Glca) Proteoglycan + Adenosine 3,5-Bismonophosphate | Golgi | - | Chst14 or Chst11 or Chst13 or Chst12 | -
Chondroitin 6-sulfotransferase, Golgi apparatus | 2 3'-Phosphoadenylyl Sulfate + Chondroitin Sulfate A (GalNac4S-Glca), B (Idoa2S-GalNac4S), And E (GalNac4,6Dis-Glca), Precursor 1 -> 2 H+ + 2 Adenosine 3,5-Bismonophosphate + Chondroitin Sulfate E (GalNac4,6Dis-Glca), Precursor 2 | Golgi | - | Chst7 | -
Chondroitin glucuronyltransferase II, Golgi apparatus | Uridine-5'-Diphosphate-Glucuronate + Chondroitin Sulfate E (GalNac4,6Dis-Glca), Precursor 2 -> H+ + Uridine Diphosphate + Chondroitin Sulfate E (GalNac4,6Dis-Glca), Precursor 3 | Golgi | - | Chpf2 or (Chpf and Chsy1) or Chsy3 | -
Uridine diphosphoacetylgalactosamine-chondroitin acetylgalactosaminyltransferase II, Golgi | Uridine-5'-Diphosphate-N-Acetyl-Alpha-D-Glucosamine + Chondroitin Sulfate E (GalNac4,6Dis-Glca), Precursor 3 -> H+ + Uridine Diphosphate + Chondroitin Sulfate E (GalNac4,6Dis-Glca), Precursor 4 | Golgi | - | (Chpf and Chsy1) or Chsy3 or Csgalnact2 or Csgalnact1 | -
Chondroitin 4-sulfotransferase, Golgi apparatus | 3'-Phosphoadenylyl Sulfate + Chondroitin Sulfate E (GalNac4,6Dis-Glca), Precursor 4 -> H+ + Adenosine 3,5-Bismonophosphate + Chondroitin Sulfate E (GalNac4,6Dis-Glca), Precursor 5A | Golgi | - | Chst14 or Chst11 or Chst13 or Chst12 | -
Chondroitin 6-sulfotransferase, Golgi apparatus | 3'-Phosphoadenylyl Sulfate + Chondroitin Sulfate E (GalNac4,6Dis-Glca), Precursor 5A -> H+ + Chondroitin Sulfate E (GalNac4,6Dis-Glca) Proteoglycan + Adenosine 3,5-Bismonophosphate | Golgi | - | Chst7 | -
Chondroitin 6-sulfotransferase, Golgi apparatus | 3'-Phosphoadenylyl Sulfate + Chondroitin Sulfate E (GalNac4,6Dis-Glca), Precursor 4 -> H+ + Adenosine 3,5-Bismonophosphate + Chondroitin Sulfate E (GalNac4,6Dis-Glca), Precursor 5B | Golgi | - | Chst3 or Chst7 | -
Chondroitin 4-sulfotransferase, Golgi apparatus | 3'-Phosphoadenylyl Sulfate + Chondroitin Sulfate E (GalNac4,6Dis-Glca), Precursor 5B -> H+ + Chondroitin Sulfate E (GalNac4,6Dis-Glca) Proteoglycan + Adenosine 3,5-Bismonophosphate | Golgi | - | - | -
Chondroitin 6-sulfotransferase, Golgi apparatus | 2 3'-Phosphoadenylyl Sulfate + Chondroitin Sulfate Precursor (GalNac-Glca-(Gal)2-Xyl-L-Ser (Protein)) -> 2 H+ + 2 Adenosine 3,5-Bismonophosphate + Chondroitin Sulfate C (GalNac6S-Glca) And D (GlcNac6S-Glca2S), Precursor 1 | Golgi | - | Chst3 or Chst7 | -
Chondroitin glucuronyltransferase II, Golgi apparatus | Uridine-5'-Diphosphate-Glucuronate + Chondroitin Sulfate C (GalNac6S-Glca) And D (GlcNac6S-Glca2S), Precursor 1 -> H+ + Uridine Diphosphate + Chondroitin Sulfate C (GalNac6S-Glca), Precursor 2 | Golgi | - | Chpf2 or (Chpf and Chsy1) or Chsy3 | -
Uridine diphosphoacetylgalactosamine-chondroitin acetylgalactosaminyltransferase II, Golgi | Uridine-5'-Diphosphate-N-Acetyl-Alpha-D-Glucosamine + Chondroitin Sulfate C (GalNac6S-Glca), Precursor 2 -> H+ + Uridine Diphosphate + Chondroitin Sulfate C (GalNac6S-Glca), Precursor 3 | Golgi | - | (Chpf and Chsy1) or Chsy3 or Csgalnact2 or Csgalnact1 | -
Chondroitin 6-sulfotransferase, Golgi apparatus | 3'-Phosphoadenylyl Sulfate + Chondroitin Sulfate C (GalNac6S-Glca), Precursor 3 -> H+ + Chondroitin Sulfate C (GalNac6S-Glca) Proteoglycan + Adenosine 3,5-Bismonophosphate | Golgi | - | Chst3 or Chst7 | -
Chondroitin 2-sulfotransferase, Golgi | 3'-Phosphoadenylyl Sulfate + Chondroitin Sulfate C (GalNac6S-Glca) And D (GlcNac6S-Glca2S), Precursor 1 -> H+ + Adenosine 3,5-Bismonophosphate + Chondroitin Sulfate D (GlcNac6S-Glca2S) Precursor 2 | Golgi | - | Ust | -
Chondroitin glucuronyltransferase II, Golgi apparatus | Uridine-5'-Diphosphate-Glucuronate + Chondroitin Sulfate D (GlcNac6S-Glca2S) Precursor 2 -> H+ + Uridine Diphosphate + Chondroitin Sulfate D (GlcNac6S-Glca2S), Precursor 3 | Golgi | - | Chpf2 or (Chpf and Chsy1) or Chsy3 | -
Uridine diphosphoacetylgalactosamine-chondroitin acetylgalactosaminyltransferase II, Golgi | Uridine-5'-Diphosphate-N-Acetyl-Alpha-D-Glucosamine + Chondroitin Sulfate D (GlcNac6S-Glca2S), Precursor 3 -> H+ + Uridine Diphosphate + Chondroitin Sulfate D (GlcNac6S-Glca2S), Precursor 4 | Golgi | - | (Chpf and Chsy1) or Chsy3 or Csgalnact2 or Csgalnact1 | -
Chondroitin 6-sulfotransferase, Golgi apparatus | 3'-Phosphoadenylyl Sulfate + Chondroitin Sulfate D (GlcNac6S-Glca2S), Precursor 4 -> H+ + Adenosine 3,5-Bismonophosphate + Chondroitin Sulfate D (GlcNac6S-Glca2S), Precursor 5 | Golgi | - | Chst3 or Chst7 | -
Chondroitin 2-sulfotransferase, Golgi | 3'-Phosphoadenylyl Sulfate + Chondroitin Sulfate D (GlcNac6S-Glca2S), Precursor 5 -> H+ + Chondroitin Sulfate D (GlcNac6S-Glca2S) Proteoglycan + Adenosine 3,5-Bismonophosphate | Golgi | - | Ust | -
Chondroitin 4-sulfotransferase, Golgi apparatus | 2 3'-Phosphoadenylyl Sulfate + Chondroitin Sulfate C (GalNac6S-Glca) And D (GlcNac6S-Glca2S), Precursor 1 -> 2 H+ + 2 Adenosine 3,5-Bismonophosphate + Chondroitin Sulfate E (GalNac4,6Dis-Glca), Precursor 2 | Golgi | - | - | -
Alpha-N-acetylglucosaminyltransferase I, Golgi apparatus | Uridine-5'-Diphosphate-N-Acetyl-Alpha-D-Glucosamine + Chondroitin Sulfate/Heparan Sulfate Linkage Region (Glca-(Gal)2-Xyl-L-Ser (Protein)) -> H+ + Uridine Diphosphate + Heparan Sulfate, Precursor 1 | Golgi | - | Extl3 or Extl2 | -
Heparan glucuronyltransferase II | Uridine-5'-Diphosphate-Glucuronate + Heparan Sulfate, Precursor 1 -> H+ + Uridine Diphosphate + Heparan Sulfate, Precursor 2 | Golgi | - | Ext1 and Ext2 | -
Alpha-N-acetylglucosaminyltransferase II | Uridine-5'-Diphosphate-N-Acetyl-Alpha-D-Glucosamine + Heparan Sulfate, Precursor 2 -> H+ + Uridine Diphosphate + GlcNac-Glca-GlcNac-Glca-Gal-Gal-Xyl-L-Ser (Protein) | Golgi | - | (Ext1 and Ext2) or Extl3 or Extl1 | -
Heparan glucuronyltransferase II | Uridine-5'-Diphosphate-Glucuronate + GlcNac-Glca-GlcNac-Glca-Gal-Gal-Xyl-L-Ser (Protein) -> H+ + Uridine Diphosphate + Glca-GlcNac-Glca-GlcNac-Glca-Gal-Gal-Xyl-L-Ser (Protein) | Golgi | - | Ext1 and Ext2 | -
Alpha-N-acetylglucosaminyltransferase II | Uridine-5'-Diphosphate-N-Acetyl-Alpha-D-Glucosamine + Glca-GlcNac-Glca-GlcNac-Glca-Gal-Gal-Xyl-L-Ser (Protein) -> H+ + Uridine Diphosphate + (GlcNac-Glca)2-GlcNac-Glca-Gal-Gal-Xyl-L-Ser (Protein) | Golgi | - | (Ext1 and Ext2) or Extl3 or Extl1 | -
Heparan glucuronyltransferase II | Uridine-5'-Diphosphate-Glucuronate + (GlcNac-Glca)2-GlcNac-Glca-Gal-Gal-Xyl-L-Ser (Protein) -> H+ + Uridine Diphosphate + Glca-(GlcNac-Glca)2-GlcNac-Glca-Gal-Gal-Xyl-L-Ser (Protein) | Golgi | - | Ext1 and Ext2 | -
Alpha-N-acetylglucosaminyltransferase II | Uridine-5'-Diphosphate-N-Acetyl-Alpha-D-Glucosamine + Glca-(GlcNac-Glca)2-GlcNac-Glca-Gal-Gal-Xyl-L-Ser (Protein) -> H+ + Uridine Diphosphate + (GlcNac-Glca)3-GlcNac-Glca-Gal-Gal-Xyl-L-Ser (Protein) | Golgi | - | (Ext1 and Ext2) or Extl3 or Extl1 | -
Heparan glucuronyltransferase II | Uridine-5'-Diphosphate-Glucuronate + (GlcNac-Glca)3-GlcNac-Glca-Gal-Gal-Xyl-L-Ser (Protein) -> H+ + Uridine Diphosphate + Glca-(GlcNac-Glca)3-GlcNac-Glca-Gal-Gal-Xyl-L-Ser (Protein) | Golgi | - | Ext1 and Ext2 | -
Alpha-N-acetylglucosaminyltransferase II | Uridine-5'-Diphosphate-N-Acetyl-Alpha-D-Glucosamine + Glca-(GlcNac-Glca)3-GlcNac-Glca-Gal-Gal-Xyl-L-Ser (Protein) -> H+ + Uridine Diphosphate + (GlcNac-Glca)4-GlcNac-Glca-Gal-Gal-Xyl-L-Ser (Protein) | Golgi | - | (Ext1 and Ext2) or Extl3 or Extl1 | -
GlcNAc N-deacetylase / N-sulfotransferase | 4 H2O + 4 3'-Phosphoadenylyl Sulfate + (GlcNac-Glca)4-GlcNac-Glca-Gal-Gal-Xyl-L-Ser (Protein) -> 4 H+ + 4 Acetate + 4 Adenosine 3,5-Bismonophosphate + (Glcn2S-Glca)4-GlcNac-Glca-Gal-Gal-Xyl-L-Ser (Protein) | Golgi | - | Ndst4 or Ndst1 or Ndst3 or Ndst2 | -
Heparosan-N-sulfate-glucuronate 5-epimerase | (Glcn2S-Glca)4-GlcNac-Glca-Gal-Gal-Xyl-L-Ser (Protein) -> (Glcn2S-Idoa-Glcn2S-Glca)2-GlcNac-Glca-Gal-Gal-Xyl-L-Ser (Protein) | Golgi | - | Glce | -
Uronyl 2-sulfotransferase, Golgi | 2 3'-Phosphoadenylyl Sulfate + (Glcn2S-Idoa-Glcn2S-Glca)2-GlcNac-Glca-Gal-Gal-Xyl-L-Ser (Protein) -> 2 H+ + 2 Adenosine 3,5-Bismonophosphate + Glcn2S-Idoa-Glcn2S-Glca2S-Glcn2S-Idoa2S-Glcn2S-Glca-GlcNac-Glca-Gal-Gal-Xyl-L-Ser (Protein) | Golgi | - | Hs2st1 | -
Heparan sulfate 6-sulfotransferase, Golgi apparatus | 3 3'-Phosphoadenylyl Sulfate + Glcn2S-Idoa-Glcn2S-Glca2S-Glcn2S-Idoa2S-Glcn2S-Glca-GlcNac-Glca-Gal-Gal-Xyl-L-Ser (Protein) -> 3 H+ + 3 Adenosine 3,5-Bismonophosphate + Glcn2S-Idoa-Glcn2,6Dis-Glca2S-Glcn2,6Dis-Idoa2S-Glcn2,6Dis-Glca-GlcNac-Glca-Gal-Gal-Xyl-L-Ser (Protein) | Golgi | - | Hs6st3 or Hs6st1 or Hs6st2 | -
Heparin-glucosamine 3-O-sulfotransferase | 3'-Phosphoadenylyl Sulfate + Glcn2S-Idoa-Glcn2,6Dis-Glca2S-Glcn2,6Dis-Idoa2S-Glcn2,6Dis-Glca-GlcNac-Glca-Gal-Gal-Xyl-L-Ser (Protein) -> H+ + Adenosine 3,5-Bismonophosphate + Heparan Sulfate, Precursor 14 | Golgi | - | Hs3st1 or Hs3st4 or Hs3st5 | -
Heparin-glucosamine 3-O-sulfotransferase | 3'-Phosphoadenylyl Sulfate + Heparan Sulfate, Precursor 14 -> H+ + Adenosine 3,5-Bismonophosphate + Heparan Sulfate, Precursor 15 | Golgi | - | Hs3st2 or Hs3st4 or Hs3st5 | -
Heparin-glucosamine 3-O-sulfotransferase | 3'-Phosphoadenylyl Sulfate + Heparan Sulfate, Precursor 15 -> H+ + Adenosine 3,5-Bismonophosphate + Heparan Sulfate Proteoglycan | Golgi | - | Hs3st4 or Hs3st3a1 or Hs3st3b1 or Hs3st6 | -
UDP-xylose:protein xylosyltransferase, endoplasmic reticulum | Uridine-5'-Diphosphate-Alpha-D-Xylose + Protein-Linked Serine Residue (Glycosaminoglycan Attachment Site) -> H+ + Uridine Diphosphate + Xyl-L-Ser (Protein) | endoplasmic_reticulum | - | Xylt1 or Xylt2 | -

Subsystem: Chondroitin synthesis